KBase model GCF_000014005.1: Glycerolipid metabolism
Organism: Candidatus Koribacter versatilis Ellin345
3 reactions and 6 genes.
The model file names no subsystems; reactions are grouped by the subsystem or pathway that their identifiers have in BiGG, VMH, KEGG or MetaCyc, so a group may be only a fragment of its pathway.

- ATP + Glycerol ⇌ ADP + H+ + Glycerol-3-phosphate in the cytosol. ATP:glycerol 3-phosphotransferase (EC 2.7.1.30), encoded by ACID345_RS15405. KEGG R00847.
- NAD + Glycerol ⇌ NADH + H+ + D-Glyceraldehyde in the cytosol. Glycerol:NAD+ oxidoreductase (EC 1.1.1.-, 1.1.1.1, 1.1.1.21), encoded by ACID345_RS15700 and ACID345_RS10000 and ACID345_RS01940. KEGG R01036.
- H2O + NAD + D-Glyceraldehyde → NADH + 2 H+ + Glycerate in the cytosol. D-Glyceraldehyde:NAD+ oxidoreductase (EC 1.2.1.3), encoded by ACID345_RS07110 and ACID345_RS07895. KEGG R01752.

Genes: ACID345_RS15405, ACID345_RS15700, ACID345_RS10000, ACID345_RS01940, ACID345_RS07110, ACID345_RS07895